Organism: Flavobacterium hercynium. Proteins placed by automatic annotation (unreviewed entries).

Sub-pathway: UMP from uridine
Step 1 of 1: uridine/cytidine kinase (EC 2.7.1.48). Genes: B0A66_20360 (A0A226GSL8)
  uridine + ATP = UMP + ADP + H(+) [RHEA:16825]
  cytidine + ATP = CMP + ADP + H(+) [RHEA:24674]

Pathway: UMP biosynthesis via salvage pathway (pyrimidine metabolism) in Flavobacterium hercynium.
